Organism: Corchorus olitorius. Proteins placed by automatic annotation (unreviewed entries).

Sub-pathway: prephenate from chorismate
Step 1 of 1: chorismate mutase (EC 5.4.99.5). Genes: COLO4_18946 (A0A1R3J7A4), COLO4_12246 (A0A1R3K1M5)
  chorismate = prephenate [RHEA:13897]

Pathway: prephenate biosynthesis (metabolic intermediate biosynthesis) in Corchorus olitorius.
